One subsystem of EMBL GEMs Asticcacaulis benevestitus DSM 16100 ATCC BAA 896, a genome-scale metabolic model of Asticcacaulis benevestitus DSM 16100 ATCC BAA 896: 29 reactions and 30 genes.
The model file names no subsystems; reactions are grouped by the subsystem or pathway that their identifiers have in BiGG, VMH, KEGG or MetaCyc, so a group may be only a fragment of its pathway.

1. Acetylornithine deacetylase, EC 3.5.1.16
   N2-Acetyl-L-ornithine + H2O -> Acetate + Ornithine  (cytosol)
   Genes: WP_018079804.1 or WP_018079805.1

2. Ornithine carbamoyltransferase, EC 2.1.3.3
   Carbamoyl phosphate + Ornithine <-> L-Citrulline + H+ + Phosphate  (cytosol)
   Genes: WP_018082431.1

3. Argininosuccinate synthase, EC 6.3.4.5
   L-Aspartate + ATP + L-Citrulline -> AMP + N(omega)-(L-Arginino)succinate + H+ + Diphosphate  (cytosol)
   Genes: WP_018080740.1

4. Argininosuccinate lyase, EC 4.3.2.1
   N(omega)-(L-Arginino)succinate <-> L-Arginine + Fumarate  (cytosol)
   Genes: WP_018081705.1

5. Ornithine cyclodeaminase, EC 4.3.1.12
   Ornithine -> Ammonium + L-Proline  (cytosol)
   Genes: WP_018082154.1

6. Proline dehydrogenase, EC 1.5.99.8
   FAD + L-Proline -> 1-Pyrroline-5-carboxylate + FADH2 + H+  (cytosol)
   Genes: WP_018083220.1

7. 1-pyrroline-5-carboxylate dehydrogenase, EC 1.5.1.12
   1-Pyrroline-5-carboxylate + 2 H2O + NAD+ -> L-Glutamate + H+ + NADH  (cytosol)
   Genes: WP_018083220.1

8. N-acetylglutamate synthase, EC 2.3.1.1
   Acetyl-CoA + L-Glutamate -> N-Acetyl-L-glutamate + CoA + H+  (cytosol)
   Genes: WP_018081690.1

9. Acetylglutamate kinase, EC 2.7.2.8
   N-Acetyl-L-glutamate + ATP -> N-Acetyl-L-glutamyl 5-phosphate + ADP  (cytosol)
   Genes: WP_018080788.1

10. N-acetyl-g-glutamyl-phosphate reductase, EC 1.2.1.38
   N-Acetyl-L-glutamate 5-semialdehyde + NADP+ + Phosphate <-> N-Acetyl-L-glutamyl 5-phosphate + H+ + NADPH  (cytosol)
   Genes: WP_018080236.1

11. Acetylornithine transaminase, EC 2.6.1.11
   N2-Acetyl-L-ornithine + 2-Oxoglutarate <-> N-Acetyl-L-glutamate 5-semialdehyde + L-Glutamate  (cytosol)
   Genes: WP_018082430.1

12. N-acetylornithine deacetylase
   N-Acetyl-L-glutamate 5-semialdehyde + H2O -> Acetate + L-Glutamate 5-semialdehyde  (cytosol)
   Genes: WP_018079804.1 or WP_018079805.1

13. L-glutamate 5-semialdehyde dehydratase (spontaneous)
   L-Glutamate 5-semialdehyde -> 1-Pyrroline-5-carboxylate + H+ + H2O  (cytosol)
   Genes: none (spontaneous)

14. Pyrroline-5-carboxylate reductase, EC 1.5.1.2
   1-Pyrroline-5-carboxylate + 2 H+ + NADPH -> NADP+ + L-Proline  (cytosol)
   Genes: WP_018082077.1

15. Pyrroline-5-carboxylate reductase(nadh), EC 1.5.99.8
   1-Pyrroline-5-carboxylate + 2 H+ + NADH -> NAD+ + L-Proline  (cytosol)
   Genes: WP_018082077.1

16. Glutamate 5-kinase, EC 2.7.2.11
   ATP + L-Glutamate -> ADP + L-Glutamate 5-phosphate  (cytosol)
   Genes: WP_018080445.1

17. Glutamate-5-semialdehyde dehydrogenase, EC 1.2.1.41
   L-Glutamate 5-phosphate + H+ + NADPH -> L-Glutamate 5-semialdehyde + NADP+ + Phosphate  (cytosol)
   Genes: WP_018080443.1

18. Ornithine Decarboxylase, EC 4.1.1.17
   H+ + Ornithine -> CO2 + Putrescine  (cytosol)
   Genes: WP_018081757.1

19. Putrescine Transaminase, EC 2.6.1.82
   2-Oxoglutarate + Putrescine -> 4-Aminobutanal + L-Glutamate  (cytosol)

20. Aminobutyraldehyde dehydrogenase, EC 1.2.1.3
   4-Aminobutanal + H2O + NAD+ -> 4-Aminobutanoate + 2 H+ + NADH  (cytosol)
   Genes: WP_018082782.1

21. 4-aminobutyrate transaminase, EC 2.6.1.19
   4-Aminobutanoate + 2-Oxoglutarate -> L-Glutamate + Succinic semialdehyde  (cytosol)
   Genes: WP_018079836.1 or WP_018080013.1 or WP_018082430.1 or WP_018082519.1 or WP_018083411.1

22. Succinate-semialdehyde dehydrogenase (NAD), EC 1.2.1.24
   H2O + NAD+ + Succinic semialdehyde -> 2 H+ + NADH + Succinate  (cytosol)
   Genes: WP_018079835.1 or WP_018082782.1

23. Succinate-semialdehyde dehydrogenase (NADP), EC 1.2.1.79
   H2O + NADP+ + Succinic semialdehyde -> 2 H+ + NADPH + Succinate  (cytosol)
   Genes: WP_018079835.1 or WP_018082782.1 or WP_018083921.1

24. Spermidine synthase, EC 2.5.1.16
   S-Adenosylmethioninamine + Putrescine -> 5-Methylthioadenosine + H+ + Spermidine  (cytosol)
   Genes: WP_018083891.1

25. Methylthioadenosine nucleosidase, EC 3.2.2.9
   5-Methylthioadenosine + H2O -> 5-Methylthio-D-ribose + Adenine  (cytosol)
   Genes: WP_018084108.1

26. Ornithine transaminase, EC 2.6.1.13
   2-Oxoglutarate + Ornithine -> L-Glutamate + L-Glutamate 5-semialdehyde  (cytosol)
   Genes: WP_018082430.1 or WP_018083411.1

27. Adenosylmethionine decarboxylase, EC 4.1.1.50
   S-Adenosyl-L-methionine + H+ -> S-Adenosylmethioninamine + CO2  (cytosol)
   Genes: WP_018083894.1

28. Aminopeptidase (pro-gly)
   H2O + L-Prolinylglycine -> Glycine + L-Proline  (cytosol)
   Genes: WP_018080040.1 or WP_018081939.1 or WP_018082458.1

29. Carbamoyl-phosphate synthase (glutamine-hydrolysing), EC 6.3.5.5
   2 ATP + L-Glutamine + H2O + Bicarbonate -> 2 ADP + Carbamoyl phosphate + L-Glutamate + 2 H+ + Phosphate  (cytosol)
   Genes: WP_018081060.1 or WP_026172666.1 or (WP_018081060.1 and WP_026172666.1)

Subsystem: Arginine and proline metabolism